spermidine biosynthesis I

Organism: Medicago truncatula
Source: MtruncatulaCyc table of 20230103 (computationally predicted pathway/genome database)

Identifier: BSUBPOLYAMSYN-PWY
Synonyms: arginine degradation to spermidine; spermidine biosynthesis
Pathway class: Spermidine Biosynthesis
Part of: superpathway of polyamine biosynthesis II; L-methionine salvage cycle I (bacteria and plants)
Linked pathways: putrescine -> putrescine biosynthesis I -> putrescine biosynthesis III; S-adenosyl-L-methionine -> S-adenosyl-L-methionine biosynthesis
Evidence in the reference record: experimental

Summary (from the reference record of this pathway):
General Information: The polyamines (the most common of which are putrescine, spermidine and spermine) are a group of positively charged organic polycations that are involved in many biological processes, including binding to nucleic acids, stabilizing membranes, and stimulating several enzymes. In plants, polyamines have been involved in senescence and morphogenesis [PMID 11537482]. Their specific molecular functions in vivo are however not yet fully understood. putrescine and spermidine are found in all life forms, and spermine is found mostly in eukaryotes. spermidine is formed by the addition of a propylamine moiety to putrescine, catalyzed by an aminopropyltransferase termed spermidine synthase. The propylamine group is transferred from S-adenosyl 3-(methylthio)propylamine, which is produced by the action of the pyruvoyl-containing enzyme adenosylmethionine decarboxylase. The other product of the aminopropyltransferase reaction is S-methyl-5'-thioadenosine (MTA), which is recycled back to L-methionine.

Steps:
1. S-adenosyl-L-methionine + H+ => S-adenosyl 3-(methylsulfanyl)propylamine + CO2 (EC 4.1.1.50; SAMDECARB-RXN)
   enzyme: S-adenosylmethionine decarboxylase, encoded by MtrunA17_Chr2g0286961, MtrunA17_Chr4g0020181, MtrunA17_Chr4g0021521, MtrunA17_Chr4g0066361, MtrunA17_Chr7g0220781, MtrunA17_Chr7g0220811, MtrunA17_Chr7g0220821, MtrunA17_Chr7g0220841, MtrunA17_Chr8g0368661
2. putrescine + S-adenosyl 3-(methylsulfanyl)propylamine => H+ + spermidine + S-methyl-5'-thioadenosine (EC 2.5.1.16; SPERMIDINESYN-RXN)
   enzyme: spermidine synthase, encoded by MtrunA17_Chr2g0309321, MtrunA17_Chr3g0117881, MtrunA17_Chr4g0058641, MtrunA17_Chr5g0413701, MtrunA17_Chr8g0365071

Genes (14): MtrunA17_Chr2g0286961, MtrunA17_Chr4g0020181, MtrunA17_Chr4g0021521, MtrunA17_Chr4g0066361, MtrunA17_Chr7g0220781, MtrunA17_Chr7g0220811, MtrunA17_Chr7g0220821, MtrunA17_Chr7g0220841, MtrunA17_Chr8g0368661, MtrunA17_Chr2g0309321, MtrunA17_Chr3g0117881, MtrunA17_Chr4g0058641, MtrunA17_Chr5g0413701, MtrunA17_Chr8g0365071
